UMP biosynthesis via salvage pathway in Streptomyces coelicoflavus

Class: Pyrimidine metabolism. Proteins placed by automatic annotation (unreviewed entries).

Sub-pathway: UMP from uracil
Step 1 of 1: uracil phosphoribosyltransferase (EC 2.4.2.9). Genes: upp (G3I46_31605, A0A6N9UTL2)
  UMP + diphosphate = 5-phospho-alpha-D-ribose 1-diphosphate + uracil [RHEA:13017]
